IL-17 signaling pathway - Apodemus sylvaticus (European woodmouse)
KEGG pathway asyl04657
Organism: Apodemus sylvaticus (European woodmouse) (Eukaryotes > Animals > Mammals > Rodents)
Projected from a reference pathway through KEGG orthologs, so not all of it need apply to this organism.
Class: Organismal Systems > Immune system

The interleukin 17 (IL-17) family, a subset of cytokines consisting of IL-17A-F, plays crucial roles in both acute and chronic inflammatory responses. IL-17A, the hallmark cytokine of the newly defined T helper 17 (TH17) cell subset, has important roles in protecting the host against extracellular pathogens, but also promotes inflammatory pathology in autoimmune disease, whereas IL-17F is mainly involved in mucosal host defense mechanisms. IL-17E (IL-25) is an amplifier of Th2 immune responses. IL-17C has biological functions similar to those of IL-17A. The functions of IL-17B and IL-17D remain largely elusive. The IL-17 family signals via their correspondent receptors and activates downstream pathways that include NF-kappaB, MAPKs and C/EBPs to induce the expression of antimicrobial peptides, cytokines and chemokines. The receptor proximal adaptor Act1 (an NF-kappaB activator 1) is considered as the master mediator in IL-17A signaling. It is likely that Act1 is a common signal adaptor also shared by other members mediated signalings in this family.

[Interactions and regulation (reference wiring, genes placed by orthology)]
* Il25 activates the complex of Il17ra + Il17rb.
* The complex of Il17ra + Il17rb activates Tradd and the complex of Traf6 + Traf3ip2.
* Tradd activates Fadd.
* Fadd activates Casp3/Casp8.
* The complex of Traf6 + Traf3ip2 indirectly activates Nfkb1/Rela and Fos group (Fos, Fosb, Jun, Jund, Fosl1).
* Fos group induces expression of Il4, Il5, Il13, Ccl17 and 127693879 [CCL11].
* Nfkb1/Rela induces expression of Il4, Il5, Il13, Ccl17 and 127693879 [CCL11].
* Traf3ip2 activates Il17a and Il17ra.
* Il17a activates the complex of Il17ra + Il17rc.
* The complex of Il17ra + Il17rc indirectly activates Mapk1/Mapk3 and Gsk3b.
* The complex of Il17ra + Il17rc binds Traf3ip2.
* Traf3ip2 activates the complex of Traf5 + Traf2.
* Traf3ip2 activates Traf6 by ubiquitination.
* Traf6 activates the complex of Map3k7 + Tab3 + Tab2 and Cebpb.
* Traf6 indirectly activates Mapk12 group (Mapk12, Mapk11, Mapk14, Mapk13, Mapk8, Mapk9, Mapk10, Mapk1, Mapk3, Mapk4, Mapk6, Mapk7, Mapk15).
* The complex of Map3k7 + Tab3 + Tab2 activates the complex of Ikbkb + Chuk + Ikbkg by phosphorylation.
* The complex of Ikbkb + Chuk + Ikbkg phosphorylates Nfkbia.
* Mapk12 group activates Fos group.
* Fos group induces expression of 127696412 [CXCL1_2_3], Cxcl6, Cxcl10, 127693878 [CCL7], Ccl20, Tnf, Ptgs2, Csf3, Csf2, Muc5b/Muc5ac, S100a8, S100a9, Lcn2, 127690199 [MMP1], 127690200 [MMP3] and Mmp13.
* Cebpb induces expression of 127696412 [CXCL1_2_3], Cxcl6, Cxcl10, 127693878 [CCL7], Ccl20, Tnf, Ptgs2, Csf3, Csf2, Muc5b/Muc5ac, S100a8, S100a9, Lcn2, 127690199 [MMP1], 127690200 [MMP3] and Mmp13.
* The complex of Traf5 + Traf2 activates Elavl1.
* The complex of Traf5 + Traf2 inhibits Srsf1.
* Gsk3b inhibits Cebpb by phosphorylation.
* Mapk1/Mapk3 inhibits Cebpb by phosphorylation.
* Traf3 inhibits the complex of Il17ra + Il17rc.
* The complex of Tnfaip3 + Anapc5 inhibits Traf6.
* The complex of Tnfaip3 + Anapc5 binds the complex of Il17ra + Il17rc.
* Tbk1 inhibits Traf3ip2 by phosphorylation.
* Nfkb1/Rela induces expression of 127696412 [CXCL1_2_3], Cxcl6, Cxcl10, 127693878 [CCL7], Ccl20, Tnf, Ptgs2, Csf3, Csf2, Muc5b/Muc5ac, S100a8, S100a9, Lcn2, 127690199 [MMP1], 127690200 [MMP3] and Mmp13.
* Nfkb1/Rela dissociates from Nfkbia.
* Il17f activates the complex of Il17ra + Il17rc.
* Traf4 inhibits Traf3ip2.
* Ikbke activates Traf3ip2 by phosphorylation.
* Usp25 inhibits Traf6 and the complex of Traf5 + Traf2.
* Il17c activates the complex of Il17ra + Il17re.
* The complex of Il17ra + Il17re activates the complex of Traf6 + Traf3ip2.
* The complex of Traf6 + Traf3ip2 indirectly activates Nfkb1/Rela and Fos group.
* Fos group induces expression of Il1b and Ifng.
* Nfkb1/Rela induces expression of Il1b and Ifng.
* Il17b activates Il17rb.
* Il17rb activates the complex of Traf6 + Traf3ip2.
* The complex of Traf6 + Traf3ip2 indirectly activates Nfkb1/Rela and Fos group.

[Genes]
* 127690199: interstitial collagenase A [K01388; EC 3.4.24.7]
* 127690200: matrix metalloproteinase-3 (stromelysin 1, progelatinase) [K01394; EC 3.4.24.17]
* Casp3 (127668739): caspase 3 [K02187; EC 3.4.22.56]
* Fadd (127693499): FAS-associated death domain protein [K02373]
* Nfkb1 (127682655): nuclear factor NF-kappa-B p105 subunit [K02580]
* Gsk3b (127666198): (RefSeq) glycogen synthase kinase-3 beta isoform X1 [K03083; EC 2.7.11.26]
* Tnf (127669947): tumor necrosis factor superfamily, member 2 [K03156]
* Tradd (127671781): tumor necrosis factor receptor type 1-associated DEATH domain protein [K03171]
* Traf2 (127685067): TNF receptor-associated factor 2 [K03173; EC 2.3.2.27]
* Traf3 (127686927): TNF receptor-associated factor 3 [K03174]
* Traf6 (127685661): TNF receptor-associated factor 6 [K03175; EC 2.3.2.27]
* Anapc5 (127673412): (RefSeq) anaphase-promoting complex subunit 5 isoform X1 [K03352]
* Hsp90aa1 (127686938): (RefSeq) heat shock protein HSP 90-alpha [K04079]
* Hsp90ab1 (127692136): (RefSeq) heat shock protein HSP 90-beta [K04079]
* Mapk1 (127665757): (RefSeq) mitogen-activated protein kinase 1 [K04371; EC 2.7.11.24]
* Mapk3 (127696363): (RefSeq) mitogen-activated protein kinase 3 [K04371; EC 2.7.11.24]
* Fos (127687102): proto-oncogene protein c-fos [K04379]
* Casp8 (127692048): caspase 8 [K04398; EC 3.4.22.61]
* Tab2 (127673552): TAK1-binding protein 2 [K04404]
* Map3k7 (127680606): mitogen-activated protein kinase kinase kinase 7 [K04427; EC 2.7.11.25]
* Mapk8 (127690613): mitogen-activated protein kinase 8/9/10 (c-Jun N-terminal kinase) [K04440; EC 2.7.11.24]
* Mapk9 (127693530): mitogen-activated protein kinase 8/9/10 (c-Jun N-terminal kinase) [K04440; EC 2.7.11.24]
* Mapk10 (127696261): mitogen-activated protein kinase 8/9/10 (c-Jun N-terminal kinase) [K04440; EC 2.7.11.24]
* Mapk12 (127667557): p38 MAP kinase [K04441; EC 2.7.11.24]
* Mapk11 (127667558): p38 MAP kinase [K04441; EC 2.7.11.24]
* Mapk14 (127669916): p38 MAP kinase [K04441; EC 2.7.11.24]
* Mapk13 (127669983): p38 MAP kinase [K04441; EC 2.7.11.24]
* Jun (127680955): transcription factor AP-1 [K04448]
* Jund (127668632): transcription factor jun-D [K04449]
* Mapk7 (127693981): mitogen-activated protein kinase 7 [K04464; EC 2.7.11.24]
* Chuk (127687060): inhibitor of nuclear factor kappa-B kinase subunit alpha [K04467; EC 2.7.11.10]
* Fosl1 (127692426): fos-like antigen 1 [K04502]
* Il1b (127685905): interleukin 1 beta [K04519]
* Ifng (127670727): interferon gamma [K04687]
* Nfkbia (127687319): NF-kappa-B inhibitor alpha [K04734]
* Rela (127692218): transcription factor p65 [K04735]
* Il17ra (127679129): interleukin 17 receptor A [K05164]
* Il17rb (127690559): interleukin 17 receptor B [K05165]
* Il17rc (127679044): interleukin 17 receptor C [K05166]
* Il17re (127679042): interleukin 17 receptor E [K05168]
* Tbk1 (127670474): TANK-binding kinase 1 [K05410; EC 2.7.11.10]
* Csf3 (127695406): granulocyte colony-stimulating factor [K05423]
* Csf2 (127695099): granulocyte-macrophage colony-stimulating factor [K05427]
* Il5 (127695270): interleukin 5 [K05428]
* Il4 (127695269): interleukin 4 [K05430]
* Il13 (127695272): interleukin 13 [K05435]
* Il17a (127691865): interleukin 17A [K05489]
* Il17b (127664184): interleukin 17B [K05490]
* Il17c (127672066): interleukin 17C [K05491]
* Il17d (127691474): interleukin 17D [K05492]
* Il25 (127691655): interleukin 17E [K05493]
* Il17f (127693027): interleukin 17F [K05494]
* 127696412: C-X-C motif chemokine 2 [K05505]
* Cxcl6 (127696070): C-X-C motif chemokine 5/6 [K05506]
* 127693878: C-C motif chemokine 7 [K05509]
* Mapk4 (127663920): mitogen-activated protein kinase 4/6 [K06855; EC 2.7.11.24]
* Mapk6 (127688804): mitogen-activated protein kinase 4/6 [K06855; EC 2.7.11.24]
* Ikbkb (127668811): inhibitor of nuclear factor kappa-B kinase subunit beta [K07209; EC 2.7.11.10]
* Ikbkg (127675793): inhibitor of nuclear factor kappa-B kinase subunit gamma [K07210]
* Ikbke (127697226): inhibitor of nuclear factor kappa-B kinase subunit epsilon [K07211; EC 2.7.11.10]
* Mmp13 (127690203): matrix metalloproteinase-13 (collagenase 3) [K07994; EC 3.4.24.-]
* Fosb (127675624): protein FosB [K09029]
* Hsp90b1 (127671125): heat shock protein 90kDa beta [K09487]
* Traf4 (127693284): TNF receptor-associated factor 4 [K09848]
* Traf5 (127697876): TNF receptor-associated factor 5 [K09849]
* Cebpb (127686293): CCAAT/enhancer binding protein (C/EBP), beta [K10048]
* Usp25 (127666220): ubiquitin carboxyl-terminal hydrolase 25 [K11849; EC 3.4.19.12]
* Tnfaip3 (127673872): tumor necrosis factor, alpha-induced protein 3 [K11859; EC 3.4.19.12]
* Ptgs2 (127697694): prostaglandin-endoperoxide synthase 2 [K11987; EC 1.14.99.1]
* Cxcl10 (127695916): C-X-C motif chemokine 10 [K12671]
* Tab3 (127674865): TAK1-binding protein 3 [K12793]
* Srsf1 (127693783): serine/arginine-rich splicing factor 1 [K12890]
* Elavl1 (127672376): ELAV-like protein 1 [K13088]
* Muc5b (127677735): mucin-5 [K13908]
* Muc5ac (127677842): mucin-5 [K13908]
* Ccl20 (127693024): C-C motif chemokine 20 [K14625]
* 127693879: C-C motif chemokine 11 [K16597]
* Mapk15 (127667668): mitogen-activated protein kinase 15 [K19603; EC 2.7.11.24]
* Ccl17 (127671826): C-C motif chemokine 17 [K21083]
* Traf3ip2 (127669524): adaptor protein CIKS [K21124]
* S100a8 (127683050): protein S100-A8 [K21127]
* S100a9 (127683048): protein S100-A9 [K21128]
* Lcn2 (127685232): lipocalin 2 [K21129]
